Oxidative phosphorylation in Edaphobacillus lindanitolerans

Class: Energy metabolism. Proteins placed by automatic annotation (unreviewed entries).

Member: cytochrome-c oxidase (EC 7.1.1.9). Genes: SAMN05428946_0316 (A0A1U7PIS0)
  4 Fe(II)-[cytochrome c] + O2 + 8 H(+)(in) = 4 Fe(III)-[cytochrome c] + 2 H2O + 4 H(+)(out) [RHEA:11436]
